MapMan bin: RNA processing > RNA 3'-end processing > mRNA polyadenylation > Cleavage and Polyadenylation Specificity Factor (CPSF) complex > ubiquitin ligase component PQT3/MPE1
Species: Quercus lobata
Database: MapMan bin assignment (PLAZA 5.0)
Identifier: 16.3.1.2.8
Parent bin: RNA processing > RNA 3'-end processing > mRNA polyadenylation > Cleavage and Polyadenylation Specificity Factor (CPSF) complex

Genes assigned to this bin (1):
- LOC115970976 (DWNN domain, a CCHC-type zinc finger)
